A KEGG organism pathway
Organism: Haloplanus rubicundus CBA1112 (Prokaryotes > Archaea > Methanobacteriota > Haloplanus)
Projected from a reference pathway through KEGG orthologs, so not all of it need apply to this organism.

Reaction sequence 1 (genes listed for only part of it)
1. 5-Phospho-alpha-D-ribose 1-diphosphate <=> 1-(5-Phospho-D-ribosyl)-ATP. 1-(5-Phospho-D-ribosyl)-ATP + Diphosphate <=> ATP + 5-Phospho-alpha-D-ribose 1-diphosphate (R01071, EC 2.4.2.17). Catalysed by ATP phosphoribosyltransferase: DU484_01135.
2. 1-(5-Phospho-D-ribosyl)-ATP => Phosphoribosyl-AMP. 1-(5-Phospho-D-ribosyl)-ATP + H2O <=> Phosphoribosyl-AMP + Diphosphate (R04035, EC 3.6.1.31). Catalysed by phosphoribosyl-ATP pyrophosphohydrolase: hisE (DU484_05040).
3. Phosphoribosyl-AMP => 5-(5-Phospho-D-ribosylaminoformimino)-1-(5-phosphoribosyl)-imidazole-4-carboxamide. Phosphoribosyl-AMP + H2O <=> 5-(5-Phospho-D-ribosylaminoformimino)-1-(5-phosphoribosyl)-imidazole-4-carboxamide (R04037, EC 3.5.4.19). Catalysed by phosphoribosyl-AMP cyclohydrolase: DU484_01985.
4. 5-(5-Phospho-D-ribosylaminoformimino)-1-(5-phosphoribosyl)-imidazole-4-carboxamide <=> N-(5'-Phospho-D-1'-ribulosylformimino)-5-amino-1-(5''-phospho-D-ribosyl)-4-imidazolecarboxamide (R04640, EC 5.3.1.16). Catalysed by phosphoribosylformimino-5-aminoimidazole carboxamide ribotide isomerase: DU484_01970.
5. N-(5'-Phospho-D-1'-ribulosylformimino)-5-amino-1-(5''-phospho-D-ribosyl)-4-imidazolecarboxamide => D-erythro-1-(Imidazol-4-yl)glycerol 3-phosphate. N-(5'-Phospho-D-1'-ribulosylformimino)-5-amino-1-(5''-phospho-D-ribosyl)-4-imidazolecarboxamide + L-Glutamine <=> D-erythro-1-(Imidazol-4-yl)glycerol 3-phosphate + 1-(5'-Phosphoribosyl)-5-amino-4-imidazolecarboxamide + L-Glutamate (R04558, EC 4.3.2.10). Catalysed by imidazole glycerol-phosphate synthase subunit HisF: DU484_11730; imidazole glycerol-phosphate synthase subunit HisH: DU484_06505.
6. D-erythro-1-(Imidazol-4-yl)glycerol 3-phosphate => 3-(Imidazol-4-yl)-2-oxopropyl phosphate. D-erythro-1-(Imidazol-4-yl)glycerol 3-phosphate <=> 3-(Imidazol-4-yl)-2-oxopropyl phosphate + H2O (R03457, EC 4.2.1.19). Catalysed by imidazoleglycerol-phosphate dehydratase: DU484_01960.
7. 3-(Imidazol-4-yl)-2-oxopropyl phosphate <=> L-Histidinol phosphate. L-Histidinol phosphate + 2-Oxoglutarate <=> 3-(Imidazol-4-yl)-2-oxopropyl phosphate + L-Glutamate (R03243, EC 2.6.1.9). Catalysed by histidinol-phosphate aminotransferase: DU484_09030.
8. L-Histidinol phosphate => L-Histidinol. Reaction R03013. No gene is listed for this step.
9. L-Histidinol => L-Histidinal. L-Histidinol + NAD+ <=> L-Histidinal + NADH + H+ (R03012, EC 1.1.1.23). Catalysed by histidinol dehydrogenase: hisD (DU484_09765).
10. L-Histidinal => L-Histidine. L-Histidinal + H2O + NAD+ <=> L-Histidine + NADH + H+ (R01163, EC 1.1.1.23). Catalysed by histidinol dehydrogenase: hisD.

Further reactions
* Imidazole-4-acetaldehyde => Imidazole-4-acetate. Imidazole-4-acetaldehyde + NAD+ + H2O <=> Imidazole-4-acetate + NADH + H+ (R04065, EC 1.2.1.3). Catalysed by aldehyde dehydrogenase (NAD+): DU484_09470.

Name of this pathway: Histidine metabolism - Haloplanus rubicundus CBA1112
KEGG pathway haq00340
Class: Metabolism > Amino acid metabolism
